Organism: Arthrobacter rhombi. Proteins placed by automatic annotation (unreviewed entries).

Sub-pathway: 1,4-dihydroxy-2-naphthoate from chorismate
Step 2 of 7: 2-succinyl-5-enolpyruvyl-6-hydroxy-3-cyclohexene-1-carboxylic-acid synthase (EC 2.2.1.9). Genes: menD (FM101_14325, A0A1R4GVI0)
  isochorismate + 2-oxoglutarate + H(+) = 5-enolpyruvoyl-6-hydroxy-2-succinyl-cyclohex-3-ene-1-carboxylate + CO2 [RHEA:25593]
Step 4 of 7: o-succinylbenzoate synthase (EC 4.2.1.113). Genes: menC (FM101_14320, A0A1R4GVK7)
  (1R,6R)-6-hydroxy-2-succinyl-cyclohexa-2,4-diene-1-carboxylate = 2-succinylbenzoate + H2O [RHEA:10196]
Step 6 of 7: 1,4-dihydroxy-2-naphthoyl-CoA synthase (EC 4.1.3.36). Genes: menB (FM101_07910, A0A1R4G5M9)
  2-succinylbenzoyl-CoA + H(+) = 1,4-dihydroxy-2-naphthoyl-CoA + H2O [RHEA:26562]

Pathway: 1,4-dihydroxy-2-naphthoate biosynthesis (quinol/quinone metabolism) in Arthrobacter rhombi.
